Hexose metabolism in Microvirga flocculans

Class: Carbohydrate metabolism. Proteins placed by automatic annotation (unreviewed entries).

Member: aldose 1-epimerase (EC 5.1.3.3). Genes: GGR34_000178 (A0A7W6ICW5)
  alpha-D-glucose = beta-D-glucose [RHEA:10264]
